MapMan bin: Nucleotide metabolism > purines > catabolism
Species: Brassica oleracea
Database: MapMan bin assignment (PLAZA 5.0)
Identifier: 6.1.5
Parent bin: Nucleotide metabolism > purines
Child terms with annotated genes: Nucleotide metabolism > purines > catabolism > 5'-nucleotidase (2); Nucleotide metabolism > purines > catabolism > ureidoglycolate amidohydrolase (1); Nucleotide metabolism > purines > catabolism > guanosine deaminase (GSDA) (2); Nucleotide metabolism > purines > catabolism > NSH1-NSH2 nucleoside hydrolase heterodimer (3); Nucleotide metabolism > purines > catabolism > xanthine dehydrogenase (XDH) (2); Nucleotide metabolism > purines > catabolism > urate oxidase (UOX) (1); Nucleotide metabolism > purines > catabolism > S-allantoin synthase (TTL) (1); Nucleotide metabolism > purines > catabolism > allantoinase (1); Nucleotide metabolism > purines > catabolism > allantoate amidohydrolase (AAH) (1); Nucleotide metabolism > purines > catabolism > ureidoglycine aminohydrolase (2)

Nucleotide metabolism > purines > catabolism > 5'-nucleotidase (2):
BolC6t38397H, BolC6t39952H

Nucleotide metabolism > purines > catabolism > ureidoglycolate amidohydrolase (1):
BolC7t43148H

Nucleotide metabolism > purines > catabolism > guanosine deaminase (GSDA) (2):
BolC3t16430H, BolC7t44577H

Nucleotide metabolism > purines > catabolism > NSH1-NSH2 nucleoside hydrolase heterodimer (3):
BolC3t14745H BolC8t52694H BolC4t22828H

Nucleotide metabolism > purines > catabolism > xanthine dehydrogenase (XDH) (2):
BolC1t00384H, BolC9t53105H

Nucleotide metabolism > purines > catabolism > urate oxidase (UOX) (1):
- BolC7t41872H

Nucleotide metabolism > purines > catabolism > S-allantoin synthase (TTL) (1):
BolC2t07462H

Nucleotide metabolism > purines > catabolism > allantoinase (1):
BolC9t56124H

Nucleotide metabolism > purines > catabolism > allantoate amidohydrolase (AAH) (1):
BolC7t45575H

Nucleotide metabolism > purines > catabolism > ureidoglycine aminohydrolase (2):
BolC1t02493H, BolC7t45360H
